Organism: Peterkaempfera bronchialis DSM 106435, genome GCF_003258605.2 (Actinomycetota); 7 of 8 orthologous groups of one pathway present.

- Zwf, Glucose-6-phosphate dehydrogenase (COG0364; EC 1.1.1.49): C7M71_RS23495 (WP_111490288.1, 515 aa)
- Pgl, 6-phosphogluconolactonase (COG0363; EC 3.1.1.31): C7M71_RS23485 (WP_111490286.1, 261 aa)
- Gnd, 6-phosphogluconate dehydrogenase (COG0362; EC 1.1.1.44): C7M71_RS03210 (WP_111495082.1, 478 aa)
- Rpe, Ribulose-5-phosphate 3-epimerase (COG0036; EC 5.1.3.1): C7M71_RS28595 (WP_111494888.1, 221 aa)
- RpiB, Ribose 5-phosphate isomerase B (COG0698; EC 5.3.1.6): C7M71_RS09075 (WP_111490832.1, 162 aa)
- TktA, Transketolase (COG0021; EC 2.2.1.1): C7M71_RS23505 (WP_111490290.1, 699 aa)
- TalB, Transaldolase (COG0176; EC 2.2.1.2): C7M71_RS14760 (WP_162824251.1, 407 aa), C7M71_RS23500 (WP_111490289.1, 381 aa)
Not found in this genome: RpiA (COG0120)

Pathway or system: Pentose phosphate pathway.
